# Tyrosine metabolism - Chiloscyllium punctatum (brownbanded bambooshark)
KEGG pathway cpun00350
Organism: Chiloscyllium punctatum (brownbanded bambooshark) (Eukaryotes > Animals > other Vertebrates > Cartilaginous fishes)
Genes are placed on KEGG's reference pathway by orthology. The organism may not use every step.
Class: Metabolism > Amino acid metabolism

Catecholamine biosynthesis, tyrosine => dopamine => noradrenaline => adrenaline (module M00042, complete in this genome):
(1) L-Tyrosine => 3,4-Dihydroxy-L-phenylalanine. L-Tyrosine + Oxygen <=> 3,4-Dihydroxy-L-phenylalanine + H2O (R00731, EC 1.14.18.1). Catalysed by tyrosinase: 140470494, doc2a (140470523), tyr (140481493). Alternatively: Tetrahydrobiopterin + L-Tyrosine + Oxygen <=> 3,4-Dihydroxy-L-phenylalanine + Dihydrobiopterin + H2O (R01815, EC 1.14.16.2). Catalysed by tyrosine 3-monooxygenase: th2 (140458038), th (140493510).
(2) 3,4-Dihydroxy-L-phenylalanine => Dopamine. 3,4-Dihydroxy-L-phenylalanine <=> Dopamine + CO2 (R02080, EC 4.1.1.28). Catalysed by aromatic-L-amino-acid/L-tryptophan decarboxylase: ddc (140480579).
(3) Dopamine => L-Noradrenaline. Dopamine + 2 Ascorbate + Oxygen <=> L-Noradrenaline + 2 Monodehydroascorbate + H2O (R02535, EC 1.14.17.1). Catalysed by dopamine beta-monooxygenase: dbh (140469267).
(4) L-Noradrenaline => L-Adrenaline. S-Adenosyl-L-methionine + L-Noradrenaline <=> S-Adenosyl-L-homocysteine + L-Adrenaline (R02533, EC 2.1.1.28). Catalysed by phenylethanolamine N-methyltransferase: 140465538.

Thyroid hormone biosynthesis, tyrosine => triiodothyronine/thyroxine (module M00043, complete in this genome):
(1) L-Tyrosine => 3-Iodo-L-tyrosine. Hydroiodic acid + 3-Iodo-L-tyrosine <=> Iodine + L-Tyrosine (R03539, EC 1.11.1.8). Catalysed by thyroid peroxidase: tpo (140454412), epx (140493569).
(2) 3-Iodo-L-tyrosine => 3,5-Diiodo-L-tyrosine. Hydroiodic acid + 3,5-Diiodo-L-tyrosine <=> 3-Iodo-L-tyrosine + Iodine (R03973, EC 1.11.1.8). Catalysed by thyroid peroxidase: tpo, epx.
(3) 3,5-Diiodo-L-tyrosine => Triiodothyronine. 3-Iodo-L-tyrosine + 3,5-Diiodo-L-tyrosine + Hydrogen peroxide <=> Triiodothyronine + Dehydroalanine + 2 H2O (R03953, EC 1.11.1.8). Catalysed by thyroid peroxidase: tpo, epx.
(4) From the product of step 2: 3,5-Diiodo-L-tyrosine => Thyroxine. 2 3,5-Diiodo-L-tyrosine + Hydrogen peroxide <=> Thyroxine + Dehydroalanine + 2 H2O (R03208, EC 1.11.1.8). Catalysed by thyroid peroxidase: tpo, epx.

Tyrosine degradation, tyrosine => homogentisate (module M00044, partly present):
(1) L-Tyrosine <=> 3-(4-Hydroxyphenyl)pyruvate. L-Tyrosine + 2-Oxoglutarate <=> 3-(4-Hydroxyphenyl)pyruvate + L-Glutamate (R00734, EC 2.6.1.1, 2.6.1.5). Catalysed by tyrosine aminotransferase: tat (140496233); aspartate aminotransferase, cytoplasmic: 140459611, got1 (140463323); aspartate aminotransferase, mitochondrial: got2a (140453151).
(2) 3-(4-Hydroxyphenyl)pyruvate => Homogentisate. Reaction R02521. No gene is listed for this step.
(3) Homogentisate => 4-Maleylacetoacetate. Homogentisate + Oxygen <=> 4-Maleylacetoacetate (R02519, EC 1.13.11.5). Catalysed by homogentisate 1,2-dioxygenase: hgd (140486313).
(4) 4-Maleylacetoacetate <=> 4-Fumarylacetoacetate (R03181, EC 5.2.1.2). Catalysed by maleylacetoacetate isomerase: gstz1 (140476047).
(5) 4-Fumarylacetoacetate => Acetoacetate + Fumarate. Acetoacetate + Fumarate <=> 4-Fumarylacetoacetate + H2O (R01364, EC 3.7.1.2). Catalysed by fumarylacetoacetase: fah (140468832).

Further reactions:
* 3,4-Dihydroxyphenylacetate => Homovanillate. S-Adenosyl-L-methionine + 3,4-Dihydroxyphenylacetate <=> S-Adenosyl-L-homocysteine + Homovanillate (R03304, EC 2.1.1.6). Catalysed by catechol O-methyltransferase: tomt (140481092), comta (140488072), 140491892.
* L-Dopachrome <=> 5,6-Dihydroxyindole-2-carboxylate (R03673, EC 5.3.3.12). Catalysed by dopachrome tautomerase: dct (140481535).
* 5,6-Dihydroxyindole-2-carboxylate => 5,6-Indolequinone-2-carboxylic acid. 2 5,6-Dihydroxyindole-2-carboxylate + Oxygen <=> 2 5,6-Indolequinone-2-carboxylic acid + 2 H2O (R08965, EC 1.14.18.-). Catalysed by tyrosinase-related protein 1: 140487779.
* 5,6-Dihydroxyindole => Indole-5,6-quinone. 2 5,6-Dihydroxyindole + Oxygen <=> 2 Indole-5,6-quinone + 2 H2O (R04884, EC 1.14.18.1). Catalysed by tyrosinase: 140470494, doc2a, tyr.
* L-Tyrosine => Tyramine. L-Tyrosine <=> Tyramine + CO2 (R00736, EC 4.1.1.28). Catalysed by aromatic-L-amino-acid/L-tryptophan decarboxylase: ddc.
* Tyramine => 4-Hydroxyphenylacetaldehyde. Tyramine + H2O + Oxygen <=> 4-Hydroxyphenylacetaldehyde + Ammonia + Hydrogen peroxide (R02382, EC 1.4.3.21). Catalysed by primary-amine oxidase: 140465777.
* 3-Fumarylpyruvate => Pyruvate + Fumarate. 3-Fumarylpyruvate + H2O <=> Fumarate + Pyruvate (R01085, EC 3.7.1.5). Catalysed by acylpyruvate hydrolase: fahd1 (140464387).
* Gentisate aldehyde => 2,5-Dihydroxybenzoate. 2,5-Dihydroxybenzoate + Hydrogen peroxide <=> Gentisate aldehyde + Oxygen + H2O (R02657, EC 1.2.3.1). Catalysed by aldehyde oxidase: 140481933.
* L-Tyrosine => Dopaquinone. 3,4-Dihydroxy-L-phenylalanine + L-Tyrosine + Oxygen <=> Dopaquinone + 3,4-Dihydroxy-L-phenylalanine + H2O (R02078, EC 1.14.18.1). Catalysed by tyrosinase: 140470494, doc2a, tyr.
* 3-(4-Hydroxyphenyl)pyruvate <=> 2-Hydroxy-3-(4-hydroxyphenyl)propenoate (R03342, EC 5.3.2.1). Catalysed by phenylpyruvate tautomerase: mif (140487802).
* Dopamine => 3,4-Dihydroxyphenylacetaldehyde. Dopamine + H2O + Oxygen <=> 3,4-Dihydroxyphenylacetaldehyde + Ammonia + Hydrogen peroxide (R04300, EC 1.4.3.21). Catalysed by primary-amine oxidase: 140465777.
* Dopamine => 3-Methoxytyramine. S-Adenosyl-L-methionine + Dopamine <=> S-Adenosyl-L-homocysteine + 3-Methoxytyramine (R04301, EC 2.1.1.6). Catalysed by catechol O-methyltransferase: tomt, comta, 140491892.
* 3,4-Dihydroxymandelate <=> 3-Methoxy-4-hydroxymandelate. S-Adenosyl-L-methionine + 3,4-Dihydroxymandelate <=> S-Adenosyl-L-homocysteine + 3-Methoxy-4-hydroxymandelate (R04887, EC 2.1.1.6). Catalysed by catechol O-methyltransferase: tomt, comta, 140491892.
* L-Noradrenaline => L-Normetanephrine. S-Adenosyl-L-methionine + L-Noradrenaline <=> S-Adenosyl-L-homocysteine + L-Normetanephrine (R02534, EC 2.1.1.6). Catalysed by catechol O-methyltransferase: tomt, comta, 140491892.
* L-Adrenaline => L-Metanephrine. S-Adenosyl-L-methionine + L-Adrenaline <=> S-Adenosyl-L-homocysteine + L-Metanephrine (R02920, EC 2.1.1.6). Catalysed by catechol O-methyltransferase: tomt, comta, 140491892.
* 3,4-Dihydroxyphenylethyleneglycol <=> 3,4-Dihydroxymandelaldehyde. 3,4-Dihydroxyphenylethyleneglycol + NAD+ <=> 3,4-Dihydroxymandelaldehyde + NADH + H+ (R04880, EC 1.1.1.1). Catalysed by S-(hydroxymethyl)glutathione dehydrogenase / alcohol dehydrogenase: 140485573.
* 3,4-Dihydroxyphenylethyleneglycol => 3-Methoxy-4-hydroxyphenylethyleneglycol. S-Adenosyl-L-methionine + 3,4-Dihydroxyphenylethyleneglycol <=> S-Adenosyl-L-homocysteine + 3-Methoxy-4-hydroxyphenylethyleneglycol (R04881, EC 2.1.1.6). Catalysed by catechol O-methyltransferase: tomt, comta, 140491892.

Modules complete in this genome:
* Thyroid hormone biosynthesis, tyrosine => triiodothyronine/thyroxine (M00043)
* Catecholamine biosynthesis, tyrosine => dopamine => noradrenaline => adrenaline (M00042)
